Organism: Dissulfurimicrobium hydrothermale Sh68, genome GCF_022026155.1 (Other_Bacteria); 6 of 8 orthologous groups of one pathway present.

- PlsC, 1-acyl-sn-glycerol-3-phosphate acyltransferase (COG0204; EC 2.3.1.51): LGS26_RS05835 (WP_237887832.1, 243 aa), LGS26_RS09155 (WP_237888568.1, 827 aa)
  a 1-acyl-sn-glycero-3-phosphate + an acyl-CoA = a 1,2-diacyl-sn-glycero-3-phosphate + CoA
- CdsA, CDP-diglyceride synthetase (COG0575; EC 2.7.7.41): LGS26_RS03875 (WP_237889327.1, 274 aa)
  a 1,2-diacyl-sn-glycero-3-phosphate + CTP + H(+) = a CDP-1,2-diacyl-sn-glycerol + diphosphate
- Psd, Phosphatidylserine decarboxylase (COG0688; EC 4.1.1.65): LGS26_RS03800 (WP_237889312.1, 214 aa)
  a 1,2-diacyl-sn-glycero-3-phospho-L-serine + H(+) = a 1,2-diacyl-sn-glycero-3-phosphoethanolamine + CO2
- PgsA, Phosphatidylglycerophosphate synthase (COG0558; EC 2.7.8.5): LGS26_RS03495 (WP_237889259.1, 346 aa), LGS26_RS07895 (WP_237888338.1, 183 aa), LGS26_RS09590 (WP_237888645.1, 198 aa)
  a CDP-1,2-diacyl-sn-glycerol + sn-glycerol 3-phosphate = a 1,2-diacyl-sn-glycero-3-phospho-(1'-sn-glycero-3'-phosphate) + CMP + H(+)
- PgpA, Phosphatidylglycerophosphatase A (COG1267; EC 3.1.3.27): LGS26_RS01620 (WP_237888926.1, 166 aa)
  a 1,2-diacyl-sn-glycero-3-phospho-(1'-sn-glycero-3'-phosphate) + H2O = a 1,2-diacyl-sn-glycero-3-phospho-(1'-sn-glycerol) + phosphate
- PgpB, Membrane-associated phospholipid phosphatase (COG0671; EC 3.1.3.27): LGS26_RS06390 (WP_237888046.1, 220 aa)
  a 1,2-diacyl-sn-glycero-3-phospho-(1'-sn-glycero-3'-phosphate) + H2O = a 1,2-diacyl-sn-glycero-3-phospho-(1'-sn-glycerol) + phosphate
Not found in this genome: PlsB (COG2937), Cls (COG1502)

Pathway or system: Phospholipid biosynthesis.
